Peptidoglycan biosynthesis in Paucilactobacillus nenjiangensis

Class: Cell wall biogenesis. Proteins placed by automatic annotation (unreviewed entries).

Member: D-alanine--D-alanine ligase (EC 6.3.2.4). Genes: ddl (F0161_08420, A0A5P1X4P3)
  2 D-alanine + ATP = D-alanyl-D-alanine + ADP + phosphate + H(+) [RHEA:11224]
Member: UDP-N-acetylmuramate dehydrogenase (EC 1.3.1.98). Genes: murB (F0161_08860, A0A5P1X345)
  UDP-N-acetyl-alpha-D-muramate + NADP(+) = UDP-N-acetyl-3-O-(1-carboxyvinyl)-alpha-D-glucosamine + NADPH + H(+) [RHEA:12248]
Member: glutamate racemase (EC 5.1.1.3). Genes: murI (F0161_08150, A0A5P1X333)
  L-glutamate = D-glutamate [RHEA:12813]
Member: UDP-N-acetylmuramoyl-L-alanine--D-glutamate ligase (EC 6.3.2.9). Genes: murD (F0161_07735, A0A5P1X504)
  UDP-N-acetyl-alpha-D-muramoyl-L-alanine + D-glutamate + ATP = UDP-N-acetyl-alpha-D-muramoyl-L-alanyl-D-glutamate + ADP + phosphate + H(+) [RHEA:16429]
Member: UDP-N-acetylglucosamine 1-carboxyvinyltransferase (EC 2.5.1.7). Genes: murA (F0161_09765, A0A5P1X3X2), murA (F0161_08470, A0A5P1X4Q2)
  phosphoenolpyruvate + UDP-N-acetyl-alpha-D-glucosamine = UDP-N-acetyl-3-O-(1-carboxyvinyl)-alpha-D-glucosamine + phosphate [RHEA:18681]
Member: phospho-N-acetylmuramoyl-pentapeptide-transferase (EC 2.7.8.13). Genes: mraY (F0161_07740, A0A5P1X1H5)
  UDP-N-acetyl-alpha-D-muramoyl-L-alanyl-gamma-D-glutamyl-L-lysyl-D-alanyl-D-alanine + di-trans,octa-cis-undecaprenyl phosphate = Mur2Ac(oyl-L-Ala-gamma-D-Glu-L-Lys-D-Ala-D-Ala)-di-trans,octa-cis-undecaprenyl diphosphate + UMP [RHEA:21920]
Member: undecaprenyldiphospho-muramoylpentapeptide beta-N-acetylglucosaminyltransferase (EC 2.4.1.227). Genes: murG (F0161_07730, A0A5P1X644)
  Mur2Ac(oyl-L-Ala-gamma-D-Glu-L-Lys-D-Ala-D-Ala)-di-trans,octa-cis-undecaprenyl diphosphate + UDP-N-acetyl-alpha-D-glucosamine = beta-D-GlcNAc-(1->4)-Mur2Ac(oyl-L-Ala-gamma-D-Glu-L-Lys-D-Ala-D-Ala)-di-trans,octa-cis-undecaprenyl diphosphate + UDP + H(+) [RHEA:23192]
Member: UDP-N-acetylmuramate--L-alanine ligase (EC 6.3.2.8). Genes: murC (F0161_05035, A0A5P1X063)
  UDP-N-acetyl-alpha-D-muramate + L-alanine + ATP = UDP-N-acetyl-alpha-D-muramoyl-L-alanine + ADP + phosphate + H(+) [RHEA:23372]
Member: UDP-N-acetylmuramoyl-L-alanyl-D-glutamate--2,6-diaminopimelate ligase (EC 6.3.2.13). Genes: murE (F0161_11020, A0A5P1X4I2)
  UDP-N-acetyl-alpha-D-muramoyl-L-alanyl-D-glutamate + meso-2,6-diaminopimelate + ATP = UDP-N-acetyl-alpha-D-muramoyl-L-alanyl-gamma-D-glutamyl-meso-2,6-diaminopimelate + ADP + phosphate + H(+) [RHEA:23676]
Member: UDP-N-acetylmuramoyl-tripeptide--D-alanyl-D-alanine ligase (EC 6.3.2.10). Genes: murF (F0161_09730, A0A5P1X742)
  D-alanyl-D-alanine + UDP-N-acetyl-alpha-D-muramoyl-L-alanyl-gamma-D-glutamyl-meso-2,6-diaminopimelate + ATP = UDP-N-acetyl-alpha-D-muramoyl-L-alanyl-gamma-D-glutamyl-meso-2,6-diaminopimeloyl-D-alanyl-D-alanine + ADP + phosphate + H(+) [RHEA:28374]
  UDP-N-acetyl-alpha-D-muramoyl-L-alanyl-gamma-D-glutamyl-L-lysine + D-alanyl-D-alanine + ATP = UDP-N-acetyl-alpha-D-muramoyl-L-alanyl-gamma-D-glutamyl-L-lysyl-D-alanyl-D-alanine + ADP + phosphate + H(+) [RHEA:16085]
Member: lipid II isoglutaminyl synthase (glutamine-hydrolyzing) (EC 6.3.5.13); glutaminase (EC 3.5.1.2). Genes: gatD (F0161_08575, A0A5P1X3B5)
  beta-D-GlcNAc-(1->4)-Mur2Ac(oyl-L-Ala-gamma-D-Glu-L-Lys-D-Ala-D-Ala)-di-trans,octa-cis-undecaprenyl diphosphate + L-glutamine + ATP + H2O = beta-D-GlcNAc-(1->4)-Mur2Ac(oyl-L-Ala-D-isoglutaminyl-L-Lys-D-Ala-D-Ala)-di-trans,octa-cis-undecaprenyl diphosphate + L-glutamate + ADP + phosphate + H(+) [RHEA:57928]
  L-glutamine + H2O = L-glutamate + NH4(+) [RHEA:15889]
Member: lipid II isoglutaminyl synthase (glutamine-hydrolyzing) (EC 6.3.5.13). Genes: murT (F0161_08570, A0A5P1X4S3)
  beta-D-GlcNAc-(1->4)-Mur2Ac(oyl-L-Ala-gamma-D-Glu-L-Lys-D-Ala-D-Ala)-di-trans,octa-cis-undecaprenyl diphosphate + L-glutamine + ATP + H2O = beta-D-GlcNAc-(1->4)-Mur2Ac(oyl-L-Ala-D-isoglutaminyl-L-Lys-D-Ala-D-Ala)-di-trans,octa-cis-undecaprenyl diphosphate + L-glutamate + ADP + phosphate + H(+) [RHEA:57928]
  beta-D-GlcNAc-(1->4)-Mur2Ac(oyl-L-Ala-gamma-D-Glu-L-Lys-D-Ala-D-Ala)-di-trans,octa-cis-undecaprenyl diphosphate + ATP = beta-D-GlcNAc-(1->4)-Mur2Ac(oyl-L-Ala-gamma-D-O-P-Glu-L-Lys-D-Ala-D-Ala)-di-trans,octa-cis-undecaprenyl diphosphate + ADP [RHEA:59488]
  beta-D-GlcNAc-(1->4)-Mur2Ac(oyl-L-Ala-gamma-D-O-P-Glu-L-Lys-D-Ala-D-Ala)-di-trans,octa-cis-undecaprenyl diphosphate + NH4(+) = beta-D-GlcNAc-(1->4)-Mur2Ac(oyl-L-Ala-D-isoglutaminyl-L-Lys-D-Ala-D-Ala)-di-trans,octa-cis-undecaprenyl diphosphate + phosphate + H(+) [RHEA:57932]
Other members. Genes: F0161_01960 (A0A5P1X2Q9), murE (F0161_11015, A0A5P1X3E3), F0161_10765 (A0A5P1X3Q9), F0161_08680 (A0A5P1X4U3)
